Pathway: Protein export - Brevibacillus ruminantium
KEGG pathway brum03060
Organism: Brevibacillus ruminantium (Prokaryotes > Bacteria > Bacilli > Brevibacillus)
Genes are placed on KEGG's reference pathway by orthology. The organism may not use every step.
Class: Genetic Information Processing > Folding, sorting and degradation

## Genes
  secY (NDK47_01595): preprotein translocase subunit SecY [K03076]
  secE (NDK47_01385): preprotein translocase subunit SecE [K03073]
  secG (NDK47_24365): preprotein translocase subunit SecG [K03075]
  secF (NDK47_18260): protein translocase subunit SecF [K03074]
  secD (NDK47_18265): protein translocase subunit SecD [K12257]
  yajC (NDK47_18295): preprotein translocase subunit YajC [K03210]
  yidC (NDK47_27510): membrane protein insertase YidC [K03217]
  secA2 (NDK47_24880): accessory Sec system translocase SecA2 [K03070; EC 7.4.2.8]
  ffh (NDK47_10875): signal recognition particle protein [K03106; EC 3.6.5.4]
  ffs (NDK47_00485): signal recognition particle sRNA large type [K01983]
  ftsY (NDK47_10865): signal recognition particle-docking protein FtsY [K03110]
  tatC (NDK47_03265): twin-arginine translocase subunit TatC [K03118]
  lepB (NDK47_07605): signal peptidase I [K03100; EC 3.4.21.89]
  lepB (NDK47_10675): signal peptidase I [K03100; EC 3.4.21.89]
  lepB (NDK47_10910): signal peptidase I [K03100; EC 3.4.21.89]
  lspA (NDK47_10140): signal peptidase II [K03101; EC 3.4.23.36]
  NDK47_02855: signal peptidase I [K13280; EC 3.4.21.89]
  NDK47_02875: signal peptidase I [K13280; EC 3.4.21.89]
